# Biosynthesis of vancomycin group antibiotics - Clostridium perfringens ATCC 13124
KEGG pathway cpf01055
Organism: Clostridium perfringens ATCC 13124 (Prokaryotes > Bacteria > Clostridia > Clostridium)
Genes are placed on KEGG's reference pathway by orthology. The organism may not use every step.
Class: Metabolism > Metabolism of terpenoids and polyketides

Reactions:
  dTDP-glucose => dTDP-4-oxo-6-deoxy-D-glucose. dTDP-glucose <=> dTDP-4-oxo-6-deoxy-D-glucose + H2O (R06513, EC 4.2.1.46). Catalysed by dTDP-glucose 4,6-dehydratase: rfbB (CPF_0482), rfbB (CPF_0600).
  (S)-4-Hydroxymandelate => 4-Hydroxyphenylglyoxylate. (S)-4-Hydroxymandelate + Oxygen <=> 4-Hydroxyphenylglyoxylate + Hydrogen peroxide (R06633, EC 1.1.3.46). Catalysed by 4-hydroxymandelate oxidase: CPF_2132.
